A KEGG organism pathway
Organism: Gardnerella vaginalis HMP9231 (Prokaryotes > Bacteria > Actinomycetota > Gardnerella)
Projected from a reference pathway through KEGG orthologs, so not all of it need apply to this organism.

[Genes]
  folA (HMPREF9231_1007): dihydrofolate reductase [K00287; EC 1.5.1.3]
  thyA (HMPREF9231_1008): thymidylate synthase [K00560; EC 2.1.1.45]

The pathway described above: Folate transport and metabolism - Gardnerella vaginalis HMP9231
KEGG pathway gvh04981
Class: Organismal Systems > Digestive system
